Tyrosine, Tryptophan, and Phenylalanine Metabolism in Reinekea blandensis MED297
Subsystem of EMBL GEMs Reinekea blandensis MED297, a genome-scale metabolic model of Reinekea blandensis MED297. It holds 19 reactions and 23 genes.
The model file names no subsystems; reactions are grouped by the subsystem or pathway that their identifiers have in BiGG, VMH, KEGG or MetaCyc, so a group may be only a fragment of its pathway.

reaction | equation | compartment | EC | gene rule | PMID
3-deoxy-D-arabino-heptulosonate 7-phosphate synthetase | D-Erythrose 4-phosphate + H2O + Phosphoenolpyruvate => 2-Dehydro-3-deoxy-D-arabino-heptonate 7-phosphate + Phosphate | cytosol | 2.5.1.54 | WP_008046815.1 or WP_040556729.1 | -
3-dehydroquinate synthase | 2-Dehydro-3-deoxy-D-arabino-heptonate 7-phosphate => 3-Dehydroquinate + Phosphate | cytosol | 4.2.3.4 | WP_008041641.1 | -
3-dehydroquinate dehydratase, irreversible | 3-Dehydroquinate => 3-Dehydroshikimate + H2O | cytosol | 4.2.1.10 | WP_008047508.1 | -
Shikimate dehydrogenase | 3-Dehydroshikimate + H+ + Nicotinamide adenine dinucleotide phosphate - reduced <=> Nicotinamide adenine dinucleotide phosphate + Shikimate | cytosol | 1.1.1.282 | WP_008045020.1 | -
Shikimate kinase | ATP + Shikimate => ADP + H+ + Shikimate 5-phosphate | cytosol | 2.7.1.71 | WP_040556378.1 | -
3-phosphoshikimate 1-carboxyvinyltransferase | Phosphoenolpyruvate + Shikimate 5-phosphate <=> 5-O-(1-Carboxyvinyl)-3-phosphoshikimate + Phosphate | cytosol | 2.5.1.19 | WP_008047505.1 or WP_083779462.1 | -
Chorismate synthase | 5-O-(1-Carboxyvinyl)-3-phosphoshikimate => Chorismate + Phosphate | cytosol | 4.2.3.5 | WP_008047052.1 | -
Anthranilate synthase | Chorismate + L-Glutamine => Anthranilate + L-Glutamate + H+ + Pyruvate | cytosol | 4.1.3.27 | WP_008044211.1 or WP_008045683.1 or (WP_008044209.1 and WP_008044211.1) or (WP_008044211.1 and WP_008044212.1) | -
Anthranilate phosphoribosyltransferase | Anthranilate + 5-Phospho-alpha-D-ribose 1-diphosphate => Diphosphate + N-(5-Phospho-D-ribosyl)anthranilate | cytosol | 2.4.2.18 | WP_008043387.1 or WP_008044208.1 or WP_008044211.1 | -
Phosphoribosylanthranilate isomerase (irreversible) | N-(5-Phospho-D-ribosyl)anthranilate => 1-(2-Carboxyphenylamino)-1-deoxy-D-ribulose 5-phosphate | cytosol | 5.3.1.24 | WP_008043998.1 | -
Indole-3-glycerol-phosphate synthase | 1-(2-Carboxyphenylamino)-1-deoxy-D-ribulose 5-phosphate + H+ => C'-(3-Indolyl)-glycerol 3-phosphate + CO2 + H2O | cytosol | 4.1.1.48 | WP_008044207.1 | -
Tryptophan synthase (indoleglycerol phosphate) | C'-(3-Indolyl)-glycerol 3-phosphate + L-Serine => Glyceraldehyde 3-phosphate + H2O + L-Tryptophan | cytosol | 4.2.1.20 | WP_008044820.1 | -
Tryptophan synthase (indoleglycerol phosphate) | C'-(3-Indolyl)-glycerol 3-phosphate => Glyceraldehyde 3-phosphate + Indole | cytosol | 4.2.1.20 | - | -
Tryptophan synthase (indole) | Indole + L-Serine => H2O + L-Tryptophan | cytosol | 4.2.1.20 | WP_008044820.1 | -
Phenylalanine transaminase | 2-Oxoglutarate + L-Phenylalanine <=> L-Glutamate + Phenylpyruvate | cytosol | 2.6.1.9 | WP_008042468.1 or WP_008046313.1 or WP_008046581.1 or WP_008046976.1 | -
Tyrosine transaminase | 2-Oxoglutarate + L-Tyrosine <=> 3-(4-Hydroxyphenyl)pyruvate + L-Glutamate | cytosol | 2.6.1.1, 2.6.1.5, 2.6.1.57 | WP_008042468.1 or WP_008046313.1 or WP_008046581.1 or WP_008046976.1 | -
Chorismate mutase | Chorismate => Prephenate | cytosol | 5.4.99.5 | WP_008046974.1 | -
Prephenate dehydrogenase | Nicotinamide adenine dinucleotide + Prephenate => 3-(4-Hydroxyphenyl)pyruvate + CO2 + Nicotinamide adenine dinucleotide - reduced | cytosol | 1.3.1.12 | WP_083779462.1 | -
Prephenate dehydratase | H+ + Prephenate => CO2 + H2O + Phenylpyruvate | cytosol | 4.2.1.91 | WP_008046974.1 | -

Genes: WP_008043387.1, WP_008044208.1, WP_008044211.1, WP_008045683.1, WP_008044209.1, WP_008044212.1, WP_008046974.1, WP_008047052.1, WP_008046815.1, WP_040556729.1, WP_008041641.1, WP_008047508.1, WP_008044207.1, WP_008042468.1, WP_008046313.1, WP_008046581.1, WP_008046976.1, WP_083779462.1, WP_008043998.1, WP_008047505.1, WP_008045020.1, WP_040556378.1, WP_008044820.1